Menaquinone biosynthesis in Ramlibacter tataouinensis TTB310

Class: Quinol/quinone metabolism. Proteins placed by automatic annotation (unreviewed entries).

Sub-pathway: menaquinol from 1,4-dihydroxy-2-naphthoate
Step 2 of 2: demethylmenaquinone methyltransferase (EC 2.1.1.163); 2-methoxy-6-polyprenyl-1,4-benzoquinol methylase (EC 2.1.1.201). Genes: ubiE (Rta_31230, F5XWT9)
  a 2-demethylmenaquinol + S-adenosyl-L-methionine = a menaquinol + S-adenosyl-L-homocysteine + H(+) [RHEA:42640]
  a 2-methoxy-6-(all-trans-polyprenyl)benzene-1,4-diol + S-adenosyl-L-methionine = a 5-methoxy-2-methyl-3-(all-trans-polyprenyl)benzene-1,4-diol + S-adenosyl-L-homocysteine + H(+) [RHEA:28286]

Not placed at a step:
Member: chorismate dehydratase (EC 4.2.1.151). Genes: mqnA (Rta_26690, F5Y4C4)
  chorismate = 3-[(1-carboxyvinyl)-oxy]benzoate + H2O [RHEA:40051]
